# Amino acid metabolism > degradation > branched-chain amino acid > isoleucine

Organism: Helianthus annuus
Source: MapMan bin assignment (PLAZA 5.0)

Amino acid metabolism > degradation > branched-chain amino acid > isoleucine > 3-hydroxypropionate dehydrogenase (1):
HanXRQChr09g0259921

Identifier: 4.2.7.7
Parent bin: Amino acid metabolism > degradation > branched-chain amino acid
Child terms with annotated genes: Amino acid metabolism > degradation > branched-chain amino acid > isoleucine > 3-hydroxypropionate dehydrogenase (1)
